Organism: Falsochrobactrum shanghaiense. Proteins placed by automatic annotation (unreviewed entries).

Sub-pathway: L-glutamate from L-proline
Step 2 of 2: L-glutamate gamma-semialdehyde dehydrogenase (EC 1.2.1.88); proline dehydrogenase (EC 1.5.5.2). Genes: putA (DKP76_06425, A0A316JU49)
  L-glutamate 5-semialdehyde + NAD(+) + H2O = L-glutamate + NADH + 2 H(+) [RHEA:30235]
  L-proline + a quinone = (S)-1-pyrroline-5-carboxylate + a quinol + H(+) [RHEA:23784]

Pathway: L-proline degradation into L-glutamate (amino-acid degradation) in Falsochrobactrum shanghaiense.
